One subsystem of EMBL GEMs Paenibacillus oryzae 1DrF 4, a genome-scale metabolic model of Paenibacillus oryzae 1DrF 4: 12 reactions and 10 genes.
The model file names no subsystems; reactions are grouped by the subsystem or pathway that their identifiers have in BiGG, VMH, KEGG or MetaCyc, so a group may be only a fragment of its pathway.

1. Aldehyde dehydrogenase  propanal  NAD
   H2O + NAD+ + Propanal → 2 H+ + NADH + Propionate (n-C3:0)  (cytosol)
   Genes: WP_068687087.1

2. Aldehyde dehydrogenase  aminoacetaldehyde  NAD
   H2O + NAD+ + Aminoacetaldehyde → Glycine + H+ + NADH  (cytosol)
   Genes: WP_068687087.1

3. Aldehyde dehydrogenase  hexanal  NAD, EC 1.2.1.3, 1.2.1.36, 1.2.1.48
   H2O + NAD+ + Hexanal → 2 H+ + Hexanoate (n-C6:0) + NADH  (cytosol)
   Genes: WP_068687087.1

4. Arabinose reductase, EC 1.1.1.2, 1.1.1.21
   L-Arabinose + H+ + NADPH ⇌ NADP+ + L Arabinitol  (cytosol)
   Genes: WP_068680692.1

5. Glyoxalate carboligase, EC 4.1.1.47
   2 Glyoxylate + H+ → CO2 + 2 Hydroxy 3 oxopropanoate  (cytosol)

6. 2 hydroxy 3 oxopropionate reductase  NAD, EC 1.1.1, 1.1.1.60
   (R)-Glycerate + NAD+ ⇌ H+ + NADH + 2 Hydroxy 3 oxopropanoate  (cytosol)
   Genes: WP_082967601.1

7. Gluconokinase, EC 2.7.1.12
   ATP + D Gluconate → 6-Phospho-D-gluconate + ADP + H+  (cytosol)
   Genes: WP_068686642.1

8. Inositol catabolic reactions  lumped
   ATP + 2-Inosose → ADP + Dihydroxyacetone phosphate + 2 H+ + Malonate semialdehyde  (cytosol)

9. Alpha N arabinofuranosidase
   3 H2O + Alpha L Arabinan → 3 L-Arabinose  (extracellular space)
   Genes: WP_068680468.1 or WP_068680678.1

10. Methyl cis aconitase
   2-Methylcitrate ⇌ Methylisocitrate  (cytosol)

11. Maltodextrin glucosidase  dextrin
   2 H2O + Dextrin → 2 D-Glucose  (cytosol)
   Genes: WP_082967707.1

12. Succinate dehydrogenase
   FADH2 [cytosol] + 2 H+ [extracellular space] + Menaquinone 7 [cytosol] → FAD [cytosol] + 2 H+ [cytosol] + Menaquinol 7 [cytosol]
   Genes: WP_068685098.1 and WP_068685100.1 and WP_068685102.1

Genes: WP_068687087.1, WP_068680692.1, WP_068686642.1, WP_082967601.1, WP_068680468.1, WP_068680678.1, WP_082967707.1, WP_068685098.1, WP_068685100.1, WP_068685102.1

Subsystem: Carbohydrates and related molecules